Benzoate degradation - Acidimicrobium ferrooxidans
KEGG pathway afo00362
Organism: Acidimicrobium ferrooxidans (Prokaryotes > Bacteria > Actinomycetota > Acidimicrobium)
Projected from a reference pathway through KEGG orthologs, so not all of it need apply to this organism.
Only part of this genome's gene assignments is listed here.
Class: Metabolism > Xenobiotics biodegradation and metabolism

[Reactions]
- 2-Oxo-2,3-dihydrofuran-5-acetate => 3-Oxoadipate. 2-Oxo-2,3-dihydrofuran-5-acetate + H2O <=> 3-Oxoadipate (R02991, EC 3.1.1.24). Catalysed by 3-oxoadipate enol-lactonase: Afer_1307.
- 2-Hydroxy-2,4-pentadienoate => 4-Hydroxy-2-oxopentanoate. 2-Hydroxy-2,4-pentadienoate + H2O <=> 4-Hydroxy-2-oxopentanoate (R02601, EC 4.2.1.80). Catalysed by 2-keto-4-pentenoate hydratase: Afer_1182.
- 3-Oxoadipyl-CoA => Succinyl-CoA + Acetyl-CoA. Succinyl-CoA + Acetyl-CoA <=> CoA + 3-Oxoadipyl-CoA (R00829, EC 2.3.1.16, 2.3.1.174). Catalysed by acetyl-CoA acyltransferase: Afer_0085; 3-oxoadipyl-CoA thiolase: Afer_1370.
- 2-Carboxy-2,5-dihydro-5-oxofuran-2-acetate <=> 2-Oxo-2,3-dihydrofuran-5-acetate. 2-Carboxy-2,5-dihydro-5-oxofuran-2-acetate <=> 2-Oxo-2,3-dihydrofuran-5-acetate + CO2 (R03470, EC 4.1.1.44). Catalysed by 4-carboxymuconolactone decarboxylase: Afer_1875.
- 3,4-Dihydroxybenzoate => 4-Carboxy-2-hydroxymuconate semialdehyde. 3,4-Dihydroxybenzoate + Oxygen <=> 4-Carboxy-2-hydroxymuconate semialdehyde (R01632, EC 1.13.11.8). Catalysed by protocatechuate 4,5-dioxygenase, beta chain: Afer_2021.
- 3-Oxopimeloyl-CoA => Glutaryl-CoA. 3-Oxopimeloyl-CoA + CoA <=> Glutaryl-CoA + Acetyl-CoA (R05586, EC 2.3.1.16). Catalysed by acetyl-CoA acyltransferase: Afer_0085.
- (S)-3-Hydroxybutanoyl-CoA => Acetoacetyl-CoA. (S)-3-Hydroxybutanoyl-CoA + NADP+ <=> Acetoacetyl-CoA + NADPH + H+ (R01976, EC 1.1.1.157). Catalysed by 3-hydroxybutyryl-CoA dehydrogenase: Afer_0222, Afer_1375, Afer_1527.
- Acetoacetyl-CoA => Acetyl-CoA. 2 Acetyl-CoA <=> CoA + Acetoacetyl-CoA (R00238, EC 2.3.1.16, 2.3.1.9). Catalysed by acetyl-CoA C-acetyltransferase: Afer_0106, Afer_0261; acetyl-CoA acyltransferase: Afer_0085.
